Streptomycin biosynthesis - Sphingobacterium bambusae
KEGG pathway sbam00521
Organism: Sphingobacterium bambusae (Prokaryotes > Bacteria > Bacteroidota > Sphingobacterium)
Derived from the reference map by orthology, which does not show that the pathway is active here.
Class: Metabolism > Biosynthesis of other secondary metabolites

Streptomycin is an aminocyclitol-aminoglycoside antibiotic produced by Streptomyces griseus. Streptomycin consists of aminocyclitol (streptidine), 6-deoxyhexose (streptose), and N-methyl-L-glucosamine moieties, which are formed by independent biosynthetic pathways. All of the moieties are derived from D-glucose. The streptidine moiety is synthesized via myo-inositol, which is then oxidized at C-1 and transaminated to give scyllo-inosamine. After phosphorylation, the compound is transamidinated by arginine. The same procedure is repeated at the C-3 position. The streptose moiety is made from D-glucose via a dTDP-glucose pathway. The exact biosynthetic route for the N-methyl-L-glucosamine moiety is unknown, though the biosynthetic gene cluster have been proposed.

[dTDP-L-Rha biosynthesis, Glc-1P => dTDP-L-Rha (module M00793, complete in this genome)]
1) D-Glucose 1-phosphate => dTDP-glucose. dTTP + D-Glucose 1-phosphate <=> Diphosphate + dTDP-glucose (R02328, EC 2.7.7.24). Catalysed by glucose-1-phosphate thymidylyltransferase: rfbA (SCB77_12835).
2) dTDP-glucose => dTDP-4-oxo-6-deoxy-D-glucose. dTDP-glucose <=> dTDP-4-oxo-6-deoxy-D-glucose + H2O (R06513, EC 4.2.1.46). Catalysed by dTDP-glucose 4,6-dehydratase: rfbB (SCB77_12820), SCB77_13780.
3) dTDP-4-oxo-6-deoxy-D-glucose <=> dTDP-4-dehydro-beta-L-rhamnose (R06514, EC 5.1.3.13). Catalysed by dTDP-4-dehydrorhamnose 3,5-epimerase: rfbC (SCB77_12825).
4) dTDP-4-dehydro-beta-L-rhamnose => dTDP-L-rhamnose. dTDP-L-rhamnose + NADP+ <=> dTDP-4-dehydro-beta-L-rhamnose + NADPH + H+ (R02777, EC 1.1.1.133). Catalysed by dTDP-4-dehydrorhamnose reductase: SCB77_07690, rfbD (SCB77_12830).

[Further reactions]
  D-Glucose 1-phosphate <=> D-Glucose 6-phosphate (R08639, EC 5.4.2.2). Catalysed by phosphoglucomutase: SCB77_11375.
  myo-Inositol => 2,4,6/3,5-Pentahydroxycyclohexanone. myo-Inositol + NAD+ <=> 2,4,6/3,5-Pentahydroxycyclohexanone + NADH + H+ (R01183, EC 1.1.1.18). Catalysed by myo-inositol 2-dehydrogenase / D-chiro-inositol 1-dehydrogenase: SCB77_02500.

[Compounds on the reference map, across all species]
D-Glucose; D-Glucose 6-phosphate; D-Glucose 1-phosphate; myo-Inositol; Streptomycin; dTDP-4-dehydro-beta-L-rhamnose; 2,4,6/3,5-Pentahydroxycyclohexanone; dTDP-glucose; Streptidine 6-phosphate; Streptomycin 6-phosphate; 1-Amino-1-deoxy-scyllo-inositol; Dihydrostreptomycin 6-phosphate; 1-Amino-1-deoxy-scyllo-inositol 4-phosphate; 1-Guanidino-1-deoxy-scyllo-inositol 4-phosphate; 1D-1-Guanidino-3-amino-1,3-dideoxy-scyllo-inositol; dTDP-L-rhamnose; dTDP-L-dihydrostreptose; 1D-myo-Inositol 3-phosphate; 1-Guanidino-1-deoxy-scyllo-inositol; 1D-1-Guanidino-1-deoxy-3-dehydro-scyllo-inositol; O-(1->4)-alpha-L-Dihydrostreptosyl-streptidine 6-phosphate; NDP-N-methyl-L-glucosamine; N1-Amidinostreptamine 6-phosphate; dTDP-4-oxo-6-deoxy-D-glucose

[Modules complete in this genome]
  dTDP-L-Rha biosynthesis, Glc-1P => dTDP-L-Rha (M00793)

[Related pathways]
  Polyketide sugar unit biosynthesis
